Pathway: Proteasome - Micromonospora endophytica
KEGG pathway meno03050
Organism: Micromonospora endophytica (Prokaryotes > Bacteria > Actinomycetota > Micromonospora)
Derived from the reference map by orthology, which does not show that the pathway is active here.
Only part of this genome's gene assignments is listed here.
Class: Genetic Information Processing > Folding, sorting and degradation

[Genes]
  psmA (Jiend_63040): proteasome subunit alpha [K03432; EC 3.4.25.1]
  psmB (Jiend_63050): proteasome subunit beta [K03433; EC 3.4.25.1]
  arc (Jiend_63090): proteasome-associated ATPase [K13527]
